Organism: Aegilops tauschii
Source: PlantRegMap
Method: promoter scan with the factor's binding motif, no further support

Genes with the motif in their promoter (586):
F775_42684, F775_29019, F775_43759, EPlATAG00000001247, F775_43714, F775_17120, F775_00026, F775_26967, F775_02374, F775_17104, F775_25893, F775_11698, F775_18919, F775_00725, F775_52154, F775_32356, F775_17004, F775_09671, F775_02769, F775_28461, F775_25214, F775_16747, F775_12652, F775_02371, F775_07701,
F775_12998, F775_02921, F775_16063, F775_27812, EPlATAG00000001499, F775_11999, F775_11874, F775_11001, F775_52498, F775_11158, F775_12113, F775_16696, EPlATAG00000001738, F775_09734, F775_10420, F775_20546, F775_04542, F775_12444, F775_16150, F775_43884, F775_03361, F775_10372, F775_42879, F775_09683, F775_18512,
F775_17332, F775_21063, F775_20265, F775_23207, F775_22421, F775_23717, F775_43486, F775_25348, EPlATAG00000001743, F775_03454, F775_23524, F775_28408, F775_06774, F775_03719, EPlATAG00000002414, F775_18141, F775_00680, F775_21703, F775_43269, F775_00380, F775_09548, F775_19751, F775_25227, EPlATAG00000002051, F775_14213,
F775_09471, F775_03923, F775_11159, F775_09323, F775_18484, F775_07714, F775_22468, F775_43478, F775_27103, F775_22337, EPlATAG00000001590, F775_26024, F775_32395, F775_07915, F775_14967, F775_22319, F775_25061, F775_04552, F775_20592, F775_24206, F775_15411, F775_15413, F775_19205, F775_43774, F775_15970,
F775_00424, F775_20055, F775_25708, F775_29094, F775_04574, F775_16938, F775_32728, F775_14562, F775_19495, F775_03696, F775_03606, F775_25455, F775_02048, F775_24808, F775_14236, F775_07945, EPlATAG00000000256, F775_43735, F775_03861, F775_09554, F775_24839, F775_05182, F775_09912, F775_11385, EPlATAG00000002259,
F775_05612, F775_17190, F775_08093, F775_31140, F775_11922, F775_02759, F775_09034, F775_24835, EPlATAG00000000201, F775_16739, F775_04386, F775_02026, F775_28512, F775_23223, EPlATAG00000002087, F775_24897, F775_05136, F775_21048, F775_05782, F775_18271, F775_29885, F775_26833, F775_28116, F775_14475, F775_06708,
F775_13412, F775_22074, F775_23844, F775_16784, F775_13274, F775_12741, F775_19410, F775_05133, F775_42943, F775_28683, F775_20244, F775_02292, EPlATAG00000000217, F775_03867, F775_09987, F775_16869, F775_29025, F775_25687, F775_23380, F775_30364, F775_06709, F775_52572, F775_06117, F775_27965, F775_18279,
F775_25732, F775_43705, EPlATAG00000001404, F775_09014, F775_29277, F775_10643, F775_21714, EPlATAG00000000083, F775_09387, F775_06636, F775_24522, EPlATAG00000001882, F775_18860, F775_19771, F775_28029, F775_20458, F775_20742, F775_19879, F775_12863, F775_30931, F775_08916, F775_15636, F775_27738, F775_17110, F775_52527,
F775_09467, F775_04964, F775_11651, F775_20976, F775_13938, F775_12532, F775_26488, F775_03776, F775_18625, F775_44078, F775_14119, F775_20933, F775_29114, F775_16979, F775_06720, F775_19657, F775_25177, F775_13343, F775_06642, F775_22486, F775_23225, F775_33033, F775_25909, F775_15327, F775_15381,
F775_20052, F775_29764, F775_25943, F775_13614, F775_08786, F775_05158, F775_43156, F775_31325, F775_20690, F775_28231, F775_33032, F775_18814, EPlATAG00000000547, EPlATAG00000010099, F775_25758, F775_42657, F775_11231, F775_02558, F775_27006, F775_42781, F775_25020, F775_26709, F775_33069, EPlATAG00000002053, EPlATAG00000000871,
F775_09859, F775_28158, F775_27310, F775_18370, F775_23052, F775_00292, F775_00632, F775_30455, F775_28568, F775_30538, F775_15414, F775_05061, F775_25900, F775_07722, F775_06085, F775_17705, F775_09206, F775_52707, F775_24329, F775_10824, F775_29052, F775_13547, F775_31399, F775_25759, F775_24865,
F775_08683, F775_00552, F775_04254, F775_14122, F775_21338, F775_06496, EPlATAG00000000803, F775_32573, F775_33203, F775_01519, F775_28208, F775_52593, F775_04848, F775_33084, EPlATAG00000000890, F775_09888, F775_26956, EPlATAG00000000845, F775_25326, F775_04388, F775_19239, F775_25676, F775_12387, F775_02148, F775_29942,
F775_19955, F775_13856, F775_23521, F775_10666, F775_21765, F775_13108, EPlATAG00000000436, F775_19247, F775_01648, F775_43157, F775_21914, F775_13624, F775_06797, F775_27517, F775_43836, EPlATAG00000010023, F775_00636, F775_20860, F775_22268, F775_00002, EPlATAG00000001051, F775_23702, F775_11559, F775_28467, F775_09872,
F775_19371, F775_06751, F775_30606, F775_27495, F775_16262, F775_07646, F775_30642, F775_01999, F775_27734, F775_01501, F775_08155, F775_14630, F775_11187, F775_12487, F775_23619, F775_11405, F775_28115, F775_20758, EPlATAG00000001991, F775_31654, F775_31508, F775_02350, F775_06155, F775_25757, F775_10449,
F775_29791, F775_17893, F775_03669, F775_25100, F775_16903, F775_25890, F775_05262, F775_14102, F775_16058, F775_18205, F775_28674, F775_19197, F775_07957, F775_05171, F775_10235, F775_32049, EPlATAG00000001608, F775_10466, F775_42299, F775_20939, F775_19597, F775_01227, F775_22404, EPlATAG00000000176, F775_12721,
F775_30768, F775_28856, F775_04800, F775_26472, F775_18171, F775_27065, F775_32673, F775_15168, F775_22306, EPlATAG00000001773, F775_08537, F775_08548, F775_04110, F775_12966, F775_14835, F775_07475, EPlATAG00000000047, F775_08062, F775_21306, F775_19752, F775_16219, F775_24898, F775_18882, F775_00567, F775_16438,
F775_03279, F775_10374, F775_09268, F775_05462, F775_19823, F775_00953, F775_24364, F775_07464, F775_08278, F775_21251, F775_19010, F775_04073, F775_31803, F775_11457, F775_30577, F775_52637, F775_04760, F775_26759, F775_24252, EPlATAG00000001492, F775_20391, F775_00873, F775_09337, F775_20413, F775_19422,
F775_17181, EPlATAG00000001604, F775_28834, F775_25475, F775_17437, F775_06617, F775_04014, F775_24028, EPlATAG00000010092, EPlATAG00000001083, EPlATAG00000002394, F775_12309, F775_14007, F775_21470, F775_43974, F775_07755, F775_15691, F775_07667, F775_01453, F775_19596, F775_20639, F775_07750, F775_19966, F775_26059, F775_23448,
F775_29328, EPlATAG00000000282, F775_09185, F775_24509, F775_08202, F775_25107, F775_03583, F775_04543, EPlATAG00000002332, F775_23084, F775_24202, F775_04865, F775_23800, F775_14093, F775_32541, F775_20261, F775_27409, F775_28441, F775_26012, F775_06409, F775_10286, F775_07041, F775_16185, EPlATAG00000002691, F775_28556,
F775_08586, F775_14277, F775_13672, F775_07263, F775_05972, F775_01863, F775_23611, F775_01987, F775_42606, F775_20735, F775_06875, F775_24146, F775_01314, F775_31345, F775_18506, F775_16432, F775_01967, F775_43471, F775_32989, F775_23433, F775_07577, F775_17091, EPlATAG00000002293, F775_14864, F775_25760,
F775_22143, F775_43171, F775_24870, F775_09226, F775_25212, F775_11455, F775_09134, F775_13095, EPlATAG00000001502, EPlATAG00000000953, EPlATAG00000003043, F775_00648, F775_19053, F775_14149, F775_00140, F775_10098, F775_23877, F775_26494, F775_03277, F775_12630, F775_05227, F775_03185, F775_13697, F775_28356, F775_29884,
F775_13295, F775_03571, F775_26368, F775_32546, F775_05621, EPlATAG00000010041, F775_02440, F775_26564, F775_28065, F775_08326, F775_01190, F775_29545, F775_00634, F775_08855, F775_09069, F775_42992, F775_28988, F775_31836, F775_08588, F775_14585, F775_07715, F775_10841, EPlATAG00000002721, F775_21841, F775_04176,
F775_30602, F775_23516, F775_28854, F775_02947, EPlATAG00000002778, F775_24194, F775_29309, F775_24740, F775_23536, F775_10318, F775_25989, F775_02965, F775_24147, F775_00832, F775_09539, F775_32287, EPlATAG00000002425, F775_13765, F775_16921, F775_18600, F775_23314, F775_17000, F775_11113, F775_08401, F775_19007,
F775_24460, F775_15614, F775_22532, EPlATAG00000010004, F775_20465, F775_21604, F775_02700, F775_12016, F775_23889, F775_21209, F775_18684

Regulon: F775_14988 targets
